GDP-alpha-D-mannose biosynthesis in Zostera marina

Class: Nucleotide-sugar biosynthesis. Proteins placed by automatic annotation (unreviewed entries).

Sub-pathway: alpha-D-mannose 1-phosphate from D-fructose 6-phosphate
Step 1 of 2: mannose-6-phosphate isomerase (EC 5.3.1.8). Genes: ZOSMA_99G00800 (A0A0K9NHD8), ZOSMA_105G00290 (A0A0K9Q632)
  D-mannose 6-phosphate = D-fructose 6-phosphate [RHEA:12356]
Step 2 of 2: phosphomannomutase (EC 5.4.2.8). Genes: ZOSMA_43G00070 (A0A0K9P3K9)
  alpha-D-mannose 1-phosphate = D-mannose 6-phosphate [RHEA:11140]

Not placed at a step:
Other members. Genes: ZOSMA_93G00280 (A0A0K9NII3), ZOSMA_56G00970 (A0A0K9NVS2)
